Molybdopterin biosynthesis in Formosimonas limnophila

Class: Cofactor biosynthesis. Proteins placed by automatic annotation (unreviewed entries).

Member: molybdopterin synthase (EC 2.8.1.12). Genes: moaE (GCM10009007_16750, A0A8J3CIC9)
  2 [molybdopterin-synthase sulfur-carrier protein]-C-terminal-Gly-aminoethanethioate + cyclic pyranopterin phosphate + H2O = molybdopterin + 2 [molybdopterin-synthase sulfur-carrier protein]-C-terminal Gly-Gly + 2 H(+) [RHEA:26333]
Member: molybdopterin adenylyltransferase (EC 2.7.7.75). Genes: mogA (GCM10009007_08620, A0A8J3CGZ3)
  molybdopterin + ATP + H(+) = adenylyl-molybdopterin + diphosphate [RHEA:31331]
Member: molybdopterin molybdotransferase (EC 2.10.1.1). Genes: moeA1 (GCM10009007_16770, A0A8J3CN76)
  adenylyl-molybdopterin + molybdate = Mo-molybdopterin + AMP + H(+) [RHEA:35047]
Member: GTP 3',8-cyclase (EC 4.1.99.22). Genes: moaA (GCM10009007_08610, A0A8J3CKP9)
  GTP + AH2 + S-adenosyl-L-methionine = (8S)-3',8-cyclo-7,8-dihydroguanosine 5'-triphosphate + 5'-deoxyadenosine + L-methionine + A + H(+) [RHEA:49576]
Member: cyclic pyranopterin monophosphate synthase (EC 4.6.1.17). Genes: moaC (GCM10009007_16740, A0A8J3CI16)
  (8S)-3',8-cyclo-7,8-dihydroguanosine 5'-triphosphate = cyclic pyranopterin phosphate + diphosphate [RHEA:49580]
Other members. Genes: moaD (GCM10009007_16760, A0A8J3CNP7)
